# beta-Lactam resistance - Acinetobacter haemolyticus
KEGG pathway ahl01501
Organism: Acinetobacter haemolyticus (Prokaryotes > Bacteria > other Gammaproteobacteria > Acinetobacter)
Projected from a reference pathway through KEGG orthologs, so not all of it need apply to this organism.
Class: Human Diseases > Drug resistance: antimicrobial

The beta-lactam antibiotics are the most widely used group of antibiotics, which exert their effect by interfering with the structural crosslinking of peptidoglycans in bacterial cell walls. Over the past decades, a rapid increase in the number of beta-lactam-resistant clinical isolates is observed. Bacterial resistance to beta-lactam antibiotics can be achieved by any of the following strategies: producing inactivating enzymes called beta-lactamases, altering the beta-lactam targets of penicillin-binding proteins (PBPs), reducing transport of beta-lactams into the periplasmic space via changes in porins, and using the mechanisms for exclusion of beta-lactams by way of efflux pumps. Resistance may result from intrinsic properties of organisms, through gene mutations, and through plasmid- and transposon-specified genes.

Interactions and regulation (reference wiring, genes placed by orthology):
- AHTJS_00290 [ampC] inhibits beta-Lactam antibiotics.
- beta-Lactam antibiotics inhibits AHTJS_01340 [mrcA], AHTJS_10940 [mrdA], AHTJS_01315 [ftsI] and the complex of AHTJS_04200 [acrB]/AHTJS_03840 [acrB] + AHTJS_03845 [acrA] + AHTJS_03835 [oprM]/AHTJS_15630 [oprM].
- beta-Lactam antibiotics indirectly activates AHTJS_05600 [ampG]/AHTJS_03735 [ampG].
- AHTJS_05600 [ampG]/AHTJS_03735 [ampG] indirectly activates AHTJS_02545 [nagZ].
- AHTJS_00875 [blaOXA-214] inhibits beta-Lactam antibiotics.

Genes:
- AHTJS_05600: MFS transporter [K08218]
- AHTJS_03735: MFS transporter [K08218]
- AHTJS_02545: beta-N-acetylhexosaminidase [K01207; EC 3.2.1.52]
- AHTJS_00290: class C beta-lactamase [K01467; EC 3.5.2.6]
- AHTJS_03845: efflux transporter periplasmic adaptor subunit [K03585]
- AHTJS_04200: multidrug efflux RND transporter permease [K18138]
- AHTJS_03840: multidrug efflux RND transporter permease [K18138]
- AHTJS_03835: adenosine deaminase [K18139]
- AHTJS_15630: multidrug transporter [K18139]
- AHTJS_01340: penicillin-binding protein [K05366; EC 2.4.99.28, 3.4.16.4]
- AHTJS_10940: penicillin-binding protein 2 [K05515; EC 3.4.16.4]
- AHTJS_01315: peptide ABC transporter permease [K03587; EC 3.4.16.4]
- AHTJS_00875: OXA-214 family carbapenem-hydrolyzing class D beta-lactamase [K19321; EC 3.5.2.6]

Modules complete in this genome:
- Carbapenem resistance (M00851)
